A KEGG organism pathway
Organism: Actinosynnema pretiosum (Prokaryotes > Bacteria > Actinomycetota > Actinosynnema)
The steps and any description are KEGG's general ones. This genome's genes are matched to them by orthology.

[Reactions]
Dolichyl phosphate D-mannose + [Protein]-L-serine => (Man)1 (Ser/Thr)1. Dolichyl phosphate D-mannose + [Protein]-L-serine <=> Dolichyl phosphate + G13027 (R07620, EC 2.4.1.109). Catalysed by dolichyl-phosphate-mannose-protein mannosyltransferase: CNX65_03150.

The pathway described above: Mannose type O-glycan biosynthesis - Actinosynnema pretiosum
KEGG pathway apre00515
Class: Metabolism > Glycan biosynthesis and metabolism
